AMP biosynthesis via de novo pathway in Heyndrickxia oleronia

Class: Purine metabolism. Proteins placed by automatic annotation (unreviewed entries).

Sub-pathway: AMP from IMP
Step 1 of 2: adenylosuccinate synthase (EC 6.3.4.4). Genes: purA (BWZ43_03570, A0A8E2IC14)
  IMP + L-aspartate + GTP = N(6)-(1,2-dicarboxyethyl)-AMP + GDP + phosphate + 2 H(+) [RHEA:15753]
Step 2 of 2: adenylosuccinate lyase (EC 4.3.2.2). Genes: BWZ43_15060 (A0A8E2I6E2)
  (2S)-2-[5-amino-1-(5-phospho-beta-D-ribosyl)imidazole-4-carboxamido]succinate = 5-amino-1-(5-phospho-beta-D-ribosyl)imidazole-4-carboxamide + fumarate [RHEA:23920]
  N(6)-(1,2-dicarboxyethyl)-AMP = fumarate + AMP [RHEA:16853]
